Pathway: Viral life cycle - HIV-1 - Pseudomonas rhodesiae
KEGG pathway prx03250
Organism: Pseudomonas rhodesiae (Prokaryotes > Bacteria > other Gammaproteobacteria > Pseudomonas)
Genes are placed on KEGG's reference pathway by orthology. The organism may not use every step.
Class: Genetic Information Processing > Information processing in viruses

[Genes]
HRH33_19745: peptidylprolyl isomerase [K03767; EC 5.2.1.8]
